# Glyoxylate and dicarboxylate metabolism - Puribacter membranae HTMS3
KEGG pathway pmem00630
Organism: Puribacter membranae HTMS3
Derived from the reference map by orthology, which does not show that the pathway is active here.
Only part of this genome's gene assignments is listed here.
Class: Metabolism > Carbohydrate metabolism

## Reactions
Hydrogen peroxide => Oxygen. 2 Hydrogen peroxide <=> Oxygen + 2 H2O (R00009, EC 1.11.1.6). Catalysed by catalase: katA (HTMS3_02200).
Glycine => Ammonia. Glycine + Tetrahydrofolate + NAD+ <=> 5,10-Methylenetetrahydrofolate + Ammonia + CO2 + NADH + H+ (R01221, EC 1.4.1.27). Catalysed by glycine cleavage system T protein (aminomethyltransferase): gcvT (HTMS3_14680).
Citrate <=> cis-Aconitate. Citrate <=> cis-Aconitate + H2O (R01325, EC 4.2.1.3). Catalysed by aconitate hydratase 2 / 2-methylisocitrate dehydratase: acnB (HTMS3_03690).
cis-Aconitate <=> Isocitrate. Isocitrate <=> cis-Aconitate + H2O (R01900, EC 4.2.1.3). Catalysed by aconitate hydratase 2 / 2-methylisocitrate dehydratase: acnB.
Isocitrate => Glyoxylate. Isocitrate <=> Succinate + Glyoxylate (R00479, EC 4.1.3.1). Catalysed by isocitrate/methylisocitrate lyase: aceA (HTMS3_12380).
N-Formylderivatives => Formate. 10-Formyltetrahydrofolate + H2O <=> Formate + Tetrahydrofolate (R00944, EC 3.5.1.10). Catalysed by formyltetrahydrofolate deformylase: purU (HTMS3_01770).
